Glutamine biosynthesis in Caldimonas brevitalea DSM 7029

Genome GCF_001017435.1 (Betaproteobacteria); 6 of 6 orthologous groups present.

- GdhA, Glutamate dehydrogenase (COG0334; EC 1.4.1.2;EC 1.4.1.4): AAW51_RS19485 (WP_047195934.1, 422 aa)
- GlnA, Glutamine synthetase (COG0174; EC 6.3.1.2): AAW51_RS14890 (WP_047195233.1, 455 aa), AAW51_RS16580 (WP_047195487.1, 472 aa)
- GltB1, Glutamate synthase domain 1 (COG0067; EC 1.4.1.13): AAW51_RS04805 (WP_047193684.1, 1583 aa)
- GltB2, Glutamate synthase domain 2 (COG0069; EC 1.4.1.13): AAW51_RS01210 (WP_169787960.1, 533 aa), AAW51_RS04805 (WP_047193684.1, 1583 aa)
- GltB3, Glutamate synthase domain 3 (COG0070; EC 1.4.1.13): AAW51_RS04805 (WP_047193684.1, 1583 aa)
- GltD, NADPH-dependent glutamate synthase small chain (COG0493; EC 1.4.1.13): AAW51_RS04810 (WP_047193685.1, 488 aa)
